Heme O biosynthesis in Microbacterium lushaniae

Class: Porphyrin-containing compound metabolism. Proteins placed by automatic annotation (unreviewed entries).

Sub-pathway: heme O from protoheme
Step 1 of 1: heme o synthase (EC 2.5.1.141). Genes: ctaB (F6J85_07455, A0A5J6L345)
  heme b + (2E,6E)-farnesyl diphosphate + H2O = Fe(II)-heme o + diphosphate [RHEA:28070]
